# DNA damage response > homologous recombination repair (HR) > Smc5-Smc6 complex > NSE1-NSE3-NSE4 subcomplex

Organism: Brassica rapa
Source: MapMan bin assignment (PLAZA 5.0)

DNA damage response > homologous recombination repair (HR) > Smc5-Smc6 complex > NSE1-NSE3-NSE4 subcomplex > Kleisin-like bridging component NSE4 (2):
BraA06t23474Z, BraA05t20882Z

DNA damage response > homologous recombination repair (HR) > Smc5-Smc6 complex > NSE1-NSE3-NSE4 subcomplex > ubiquitin ligase component NSE1 (3):
BraA02t05619Z BraA02t05620Z BraA10t43972Z

DNA damage response > homologous recombination repair (HR) > Smc5-Smc6 complex > NSE1-NSE3-NSE4 subcomplex > component NSE3 (1):
- BraA08t32838Z

Identifier: 14.3.6.2
Parent bin: DNA damage response > homologous recombination repair (HR) > Smc5-Smc6 complex
Child terms with annotated genes: DNA damage response > homologous recombination repair (HR) > Smc5-Smc6 complex > NSE1-NSE3-NSE4 subcomplex > Kleisin-like bridging component NSE4 (2); DNA damage response > homologous recombination repair (HR) > Smc5-Smc6 complex > NSE1-NSE3-NSE4 subcomplex > ubiquitin ligase component NSE1 (3); DNA damage response > homologous recombination repair (HR) > Smc5-Smc6 complex > NSE1-NSE3-NSE4 subcomplex > component NSE3 (1)
